PYGB: predicted functional interactions
Reactome functional interaction network. Organism: Homo sapiens.

- PYGB has a predicted functional interaction (classifier score) with AGL (0.91), GYS1 (0.94), PPP1R3B (0.92), PPP1R3D (0.89), PYGL (0.99), PYGM (0.99).